Organism: Orrella marina. Proteins placed by automatic annotation (unreviewed entries).

Sub-pathway: FAD from FMN
Step 1 of 1: FAD synthase (EC 2.7.7.2); riboflavin kinase (EC 2.7.1.26). Genes: DBV39_06095 (A0A2R4XHP9)
  FMN + ATP + H(+) = FAD + diphosphate [RHEA:17237]
  riboflavin + ATP = FMN + ADP + H(+) [RHEA:14357]

Pathway: FAD biosynthesis (cofactor biosynthesis) in Orrella marina.
